Glycine biosynthesis in Chromatocurvus halotolerans

Class: Amino-acid biosynthesis. Proteins placed by automatic annotation (unreviewed entries).

Sub-pathway: glycine from L-serine
Step 1 of 1: glycine hydroxymethyltransferase (EC 2.1.2.1). Genes: glyA (EV688_12628, A0A4R2KC64)
  (6R)-5,10-methylene-5,6,7,8-tetrahydrofolate + glycine + H2O = (6S)-5,6,7,8-tetrahydrofolate + L-serine [RHEA:15481]
